Organism: Thermochaetoides thermophila DSM 1495. Proteins placed by automatic annotation (unreviewed entries).

Sub-pathway: S-methyl-5-thio-alpha-D-ribose 1-phosphate from S-methyl-5'-thioadenosine (phosphorylase route)
Step 1 of 1: S-methyl-5'-thioadenosine phosphorylase (EC 2.4.2.28). Genes: CTHT_0044080 (G0S904)
  S-methyl-5'-thioadenosine + phosphate = 5-(methylsulfanyl)-alpha-D-ribose 1-phosphate + adenine [RHEA:11852]

Sub-pathway: L-methionine from S-methyl-5-thio-alpha-D-ribose 1-phosphate
Step 1 of 6: S-methyl-5-thioribose-1-phosphate isomerase (EC 5.3.1.23). Genes: MRI1 (CTHT_0000140, G0RXR7)
  5-(methylsulfanyl)-alpha-D-ribose 1-phosphate = 5-(methylsulfanyl)-D-ribulose 1-phosphate [RHEA:19989]
Step 2 of 6: methylthioribulose 1-phosphate dehydratase (EC 4.2.1.109). Genes: MDE1 (CTHT_0053580, G0SDZ8)
  5-(methylsulfanyl)-D-ribulose 1-phosphate = 5-methylsulfanyl-2,3-dioxopentyl phosphate + H2O [RHEA:15549]
Step 3 of 6: acireductone synthase (EC 3.1.3.77). Genes: UTR4 (CTHT_0023670, G0S509)
  5-methylsulfanyl-2,3-dioxopentyl phosphate + H2O = 1,2-dihydroxy-5-(methylsulfanyl)pent-1-en-3-one + phosphate [RHEA:21700]
Step 5 of 6: acireductone dioxygenase (Ni(2+)-requiring) (EC 1.13.11.53); acireductone dioxygenase (Fe(2+)-requiring) (EC 1.13.11.54). Genes: ADI1 (CTHT_0023910, G0S532)
  1,2-dihydroxy-5-(methylsulfanyl)pent-1-en-3-one + O2 = 3-(methylsulfanyl)propanoate + CO + formate + 2 H(+) [RHEA:14161]
  1,2-dihydroxy-5-(methylsulfanyl)pent-1-en-3-one + O2 = 4-methylsulfanyl-2-oxobutanoate + formate + 2 H(+) [RHEA:24504]

Pathway: L-methionine biosynthesis via salvage pathway (amino-acid biosynthesis) in Thermochaetoides thermophila DSM 1495.
